Poly-(R)-3-hydroxybutanoate biosynthesis in Thioalkalivibrio sulfidiphilus HL-EbGr7

Class: Biopolymer metabolism. Proteins placed by automatic annotation (unreviewed entries).

Other members. Genes: Tgr7_1512 (B8GRP2), Tgr7_1513 (B8GRP3)
